EMBL GEMs Tropicibacter naphthalenivorans DSM 19561: Histidine metabolism
Organism: Tropicibacter naphthalenivorans DSM 19561
12 reactions and 16 genes.
The model file names no subsystems; reactions are grouped by the subsystem or pathway that their identifiers have in BiGG, VMH, KEGG or MetaCyc, so a group may be only a fragment of its pathway.

reaction | equation | compartment | EC | gene rule | PMID
Allantoate amidinohydrolase  reversible | Allantoate + H2O <=> (-)-Ureidoglycolate + Urea | cytosol | 3.5.3.4 | WP_058245986.1 | -
N-Formyl-L-glutamate amidohydrolase | H2O + N-Formyl-L-glutamate => Formate + L-Glutamate + 2 H+ | cytosol | 3.5.1.68 | WP_058246002.1 | -
Histidinol-phosphate transaminase | L-Glutamate + 3-(Imidazol-4-yl)-2-oxopropyl phosphate => 2-Oxoglutarate + L-Histidinol phosphate | cytosol | 2.6.1.9 | WP_058248164.1 or WP_058248907.1 | -
Histidinol-phosphatase | H2O + L-Histidinol phosphate => L-Histidinol + Phosphate | cytosol | 3.1.3.15 | WP_058246005.1 | -
Histidinol dehydrogenase | H2O + L-Histidinol + 2 Nicotinamide adenine dinucleotide => 3 H+ + L-Histidine + 2 Nicotinamide adenine dinucleotide - reduced | cytosol | 1.1.1.23 | WP_058246149.1 or WP_058249124.1 or WP_058249132.1 | -
Phosphoribosylpyrophosphate synthetase | ATP + Alpha-D-Ribose 5-phosphate <=> AMP + H+ + 5-Phospho-alpha-D-ribose 1-diphosphate | cytosol | 2.7.6.1 | WP_058245807.1 | -
ATP phosphoribosyltransferase | ATP + 5-Phospho-alpha-D-ribose 1-diphosphate => Diphosphate + 1-(5-Phosphoribosyl)-ATP | cytosol | 2.4.2.17 | WP_058248893.1 | -
Phosphoribosyl-ATP pyrophosphatase | H2O + 1-(5-Phosphoribosyl)-ATP => H+ + Diphosphate + 1-(5-Phosphoribosyl)-AMP | cytosol | 3.6.1.31 | WP_058246496.1 or WP_058248469.1 | -
Phosphoribosyl-AMP cyclohydrolase | H2O + 1-(5-Phosphoribosyl)-AMP => 1-(5-Phosphoribosyl)-5-[(5-phosphoribosylamino)methylideneamino]imidazole-4-carboxamide | cytosol | 3.5.4.19 | WP_058246496.1 or WP_058248469.1 | -
1-(5-phosphoribosyl)-5-[(5-phosphoribosylamino)methylideneamino)imidazole-4-carboxamide isomerase | 1-(5-Phosphoribosyl)-5-[(5-phosphoribosylamino)methylideneamino]imidazole-4-carboxamide <=> 5-[(5-phospho-1-deoxyribulos-1-ylamino)methylideneamino]-1-(5-phosphoribosyl)imidazole-4-carboxamide | cytosol | 5.3.1.16 | WP_058246500.1 | -
Imidazole-glycerol-3-phosphate synthase | L-Glutamine + 5-[(5-phospho-1-deoxyribulos-1-ylamino)methylideneamino]-1-(5-phosphoribosyl)imidazole-4-carboxamide => 5-Amino-1-(5-Phospho-D-ribosyl)imidazole-4-carboxamide + D-erythro-1-(Imidazol-4-yl)glycerol 3-phosphate + L-Glutamate + H+ | cytosol | 4.1.3.- | WP_058246498.1 and WP_058246502.1 | -
Imidazoleglycerol-phosphate dehydratase | D-erythro-1-(Imidazol-4-yl)glycerol 3-phosphate => H2O + 3-(Imidazol-4-yl)-2-oxopropyl phosphate | cytosol | 4.2.1.19 | WP_058246503.1 | -

Genes: WP_058245986.1, WP_058248893.1, WP_058246149.1, WP_058249124.1, WP_058249132.1, WP_058246005.1, WP_058248164.1, WP_058248907.1, WP_058246498.1, WP_058246502.1, WP_058246503.1, WP_058246002.1, WP_058246496.1, WP_058248469.1, WP_058246500.1, WP_058245807.1